# Exopolysaccharide biosynthesis - Cronobacter turicensis
KEGG pathway ctu00543
Organism: Cronobacter turicensis (Prokaryotes > Bacteria > Enterobacteria > Cronobacter)
Genes are placed on KEGG's reference pathway by orthology. The organism may not use every step.
Class: Metabolism > Glycan biosynthesis and metabolism

Genes
  wcaJ (CTU_27440): Putative colanic biosynthesis UDP-glucose lipid carrier transferase [K03606; EC 2.7.8.31]
  wcaI (CTU_27470): Putative colanic acid biosynthesis glycosyl transferase wcaI [K03208]
  wcaF (CTU_27510): Putative colanic acid biosynthesis acetyltransferase wcaF [K03818; EC 2.3.1.-]
  wcaE (CTU_27520): Putative colanic acid biosynthesis glycosyl transferase wcaE [K13683; EC 2.4.-.-]
  wcaC (CTU_27540): Putative colanic acid biosynthesis glycosyl transferase wcaC [K13684; EC 2.4.-.-]
  wcaB (CTU_27550): Putative colanic acid biosynthesis acetyltransferase wcaB [K03819; EC 2.3.1.-]
  wcaA (CTU_27560): Putative colanic acid biosynthesis glycosyl transferase wcaA [K25875]
  wcaL (CTU_27410): Putative colanic acid biosynthesis glycosyltransferase wcaL [K16703; EC 2.4.-.-]
  wcaK (CTU_27420): Colanic acid biosynthesis protein wcaK [K16710]
  wecA (CTU_02200): Undecaprenyl-phosphate alpha-N-acetylglucosaminyl 1-phosphate transferase [K02851; EC 2.7.8.33, 2.7.8.35]
  wecG (CTU_02310): Probable UDP-N-acetyl-D-mannosaminuronic acid transferase [K02852; EC 2.4.1.180]
  wecF (CTU_02290): 4-alpha-L-fucosyltransferase [K12582; EC 2.4.1.325]
  cysE (CTU_41160): Serine acetyltransferase [K00640; EC 2.3.1.30]
